One subsystem of KBase model GCF_000093065.1, a genome-scale metabolic model of Candidatus Riesia pediculicola USDA: 4 reactions.
The model file names no subsystems; reactions are grouped by the subsystem or pathway that their identifiers have in BiGG, VMH, KEGG or MetaCyc, so a group may be only a fragment of its pathway.

1. nitrous-oxide:NAD+ oxidoreductase, EC 1.7.1.14
   H2O + NAD + Nitrous oxide → NADH + H+ + 2 NO  (cytosol)
   KEGG R02492

2. nitric-oxide:ferricytochrome-c oxidoreductase, EC 1.7.2.1
   H2O + Cytochrome c3+ + NO → 2 H+ + Nitrite + Cytochrome c2+  (cytosol)
   KEGG R00783

3. Ammonia:ferredoxin oxidoreductase, EC 1.7.7.1
   8 H+ + Nitrite + 6 Reducedferredoxin → 2 H2O + NH3 + 6 Oxidizedferredoxin  (cytosol)
   KEGG R00790

4. reduced ferredoxin:dinitrogen oxidoreductase (ATP-hydrolysing), EC 1.18.6.1
   16 ADP + 16 Phosphate + 2 NH3 + 6 H+ + 8 Oxidizedferredoxin + H2 → 16 H2O + 16 ATP + N2 + 8 Reducedferredoxin  (cytosol)
   KEGG R05185

Subsystem: Nitrogen metabolism